One subsystem of Gut microbiome atlas model msp_0612, a genome-scale metabolic model of unclassified Oscillospiraceae (metagenomic species pangenome msp_0612): 10 reactions.
The model file names no subsystems; reactions are grouped by the subsystem or pathway that their identifiers have in BiGG, VMH, KEGG or MetaCyc, so a group may be only a fragment of its pathway.

1. ATP:D-ribose 5-phosphotransferase, EC 2.7.1.15
   ATP + D-Ribose -> ADP + ribose-5-phosphate  (cytosol)

2. ATP:D-ribose-5-phosphate pyrophosphotransferase, EC 2.7.6.1
   ATP + ribose-5-phosphate -> AMP + PRPP  (cytosol)

3. D-Ribose-5-phosphate ketol-isomerase, EC 5.3.1.6
   ribose-5-phosphate <-> D-Ribulose5-phosphate  (cytosol)

4. D-Ribulose-5-phosphate 3-epimerase, EC 5.1.3.1
   D-Ribulose5-phosphate <-> D-Xylulose5-phosphate  (cytosol)

5. D-Ribose 1,5-phosphomutase, EC 5.4.2.2, 5.4.2.7
   Ribose 1-phosphate <-> ribose-5-phosphate  (cytosol)

6. 2-Deoxy-D-ribose-5-phosphate acetaldehyde-lyase, EC 4.1.2.4
   deoxyribose-5-phosphate <-> Acetaldehyde + Glyceraldehyde3-phosphate  (cytosol)

7. Sedoheptulose-7-phosphate:D-glyceraldehyde-3-phosphate, EC 2.2.1.1
   Glyceraldehyde3-phosphate + Sedoheptulose7-phosphate -> ribose-5-phosphate + D-Xylulose5-phosphate  (cytosol)

8. 2-dehydro-3-deoxy-D-gluconate-6-phosphate, EC 4.1.2.14
   2-Keto-3-deoxy-6-phosphogluconate <-> Pyruvate + Glyceraldehyde3-phosphate  (cytosol)

9. ATP:2-dehydro-3-deoxy-D-gluconate 6-phosphotransferase, EC 2.7.1.45
   ATP + 2-keto-3-deoxygluconate -> ADP + 2-Keto-3-deoxy-6-phosphogluconate  (cytosol)

10. glycerate kinase, EC 2.7.1.31
   ATP + Glycerate -> ADP + 2-Phospho-D-glycerate  (cytosol)

Subsystem: Pentose phosphate pathway